One subsystem of 722731.3 (emmamglass/ProbioticsAndWomensHealth), a genome-scale metabolic model of Mycobacterium shigaense: 3 reactions and 5 genes.
The model file names no subsystems; reactions are grouped by the subsystem or pathway that their identifiers have in BiGG, VMH, KEGG or MetaCyc, so a group may be only a fragment of its pathway.
The model names genes by KEGG entries, such as ndk:I601_2734. These are probably homologs, not this organism's own genes.

reaction | equation | compartment | EC | gene rule | PMID
UDP-N-acetylmuramate:L-alanine ligase (ADP-forming) | ATP + L-Alanine + UDP-MurNAc -> ADP + Phosphate + H+ + UDP-N-acetylmuramoyl-L-alanine | cytosol | 6.3.2.8 | ndk:I601_2734 or tro:trd_0063 or mshg:MSG_03043 | -
UDP-N-acetylmuramoyl-L-alanine:D-glutamate ligase(ADP-forming) | UDP-N-acetylmuramoyl-L-alanine + D-Glutamate + ATP -> UDP-N-acetylmuramoyl-L-alanyl-D-glutamate + ADP + Phosphate + H+ | cytosol | 6.3.2.9 | mshg:MSG_03046 | -
Glutamate Racemase | L-Glutamate <-> D-Glutamate | cytosol | 5.1.1.3 | mshg:MSG_03634 | -

Subsystem: D-Glutamine and D-glutamate metabolism